Glycerol degradation via glycerol kinase pathway in Diversispora epigaea

Class: Polyol metabolism. Proteins placed by automatic annotation (unreviewed entries).

Sub-pathway: sn-glycerol 3-phosphate from glycerol
Step 1 of 1: glycerol kinase (EC 2.7.1.30). Genes: Glove_212g47 (A0A397II22)
  glycerol + ATP = sn-glycerol 3-phosphate + ADP + H(+) [RHEA:21644]
